Organism: Mus musculus
Source: Rat Genome Database disease ontology annotations
Evidence codes: ISO sequence orthology

Genes annotated directly (1):
- Cyp11b2 (cytochrome P450, family 11, subfamily b, polypeptide 2): ISO from ClinVar PMID:10720073; ISO from CTD PMID:1472060

Disease: glucocorticoid-remediable aldosteronism
A primary hyperaldosteronism characterized by variably expressed and severe hypertension, hyperaldosteronism and abnormal adrenal steroid production which improve with exogenous glucocorticoid administration that has material basis in a chimeric gene formed of the CYP11B2 and CYP11B1 genes on chromosome 8q24.3.
Identifier: DOID:14080
Synonyms: ACTH-dependent hyperaldosteronism syndrome; aldosteronism sensitive to dexamethasone; familial hyperaldosteronism type I; FH I; glucocorticoid-suppressible hyperaldosteronism; GRA
Parent terms: is a primary hyperaldosteronism
